Fatty acid synthesis in Micrococcus luteus NDB3Y10 (part 1 of 2)
Subsystem of AGORA2 Micrococcus luteus NDB3Y10, a genome-scale metabolic model of Micrococcus luteus NDB3Y10, version 2.01. It holds 126 reactions and 23 genes.
Reactions are grouped by the subsystem they have in other AGORA2 strains.

1. 2-methylpropionyl-ACPmalonyl-[acyl-carrier-protein] C-acyltransferase (decarboxylating), EC 2.3.1.41
   2-methylpropionyl-ACP,isobutyryl-ACP + H+ + Malonyl-[acyl-carrier protein] -> 4-methyl-3-oxo-pentanoyl-ACP + acyl carrier protein + CO2  (cytoplasm)
   Genes: Micrococcus_luteus_NDB3Y10__.RAST.CDS.1998 and Micrococcus_luteus_NDB3Y10__.RAST.CDS.1996

2. 4-methyl-3-oxo-pentanoyl-ACPNADP+ oxidoreductase, EC 1.1.1.100
   4-methyl-3-oxo-pentanoyl-ACP + H+ + NADPH <-> 4-methyl-3-hydroxy-pentanoyl-ACP + NADP+  (cytoplasm)
   Genes: Micrococcus_luteus_NDB3Y10__.RAST.CDS.2365 or Micrococcus_luteus_NDB3Y10__.RAST.CDS.925 or Micrococcus_luteus_NDB3Y10__.RAST.CDS.911

3. 3-methylbutanoyl-ACPmalonyl-[acyl-carrier-protein] C-acyltransferase (decarboxylating), EC 2.3.1.41
   3-methylbutanoyl-ACP,isovaleryl-ACP + H+ + Malonyl-[acyl-carrier protein] -> 5-methyl-3-oxo-hexanoyl-ACP + acyl carrier protein + CO2  (cytoplasm)
   Genes: Micrococcus_luteus_NDB3Y10__.RAST.CDS.1998 and Micrococcus_luteus_NDB3Y10__.RAST.CDS.1996

4. 5-methyl-3-oxo-hexanoyl-ACPNADP+ oxidoreductase, EC 1.1.1.100
   5-methyl-3-oxo-hexanoyl-ACP + H+ + NADPH <-> 5-methyl-3-hydroxy-hexanoyl-ACP + NADP+  (cytoplasm)
   Genes: Micrococcus_luteus_NDB3Y10__.RAST.CDS.911 or Micrococcus_luteus_NDB3Y10__.RAST.CDS.925 or Micrococcus_luteus_NDB3Y10__.RAST.CDS.2365

5. 5-methyl-3-hydroxy-hexanoyl-ACP hydro-lyase, EC 4.2.1.59
   5-methyl-3-hydroxy-hexanoyl-ACP -> 5-methyl-trans-hex-2-enoyl-ACP + H2O  (cytoplasm)

6. 5mthex2eACP[c][e]:nad[c]P+ oxidoreductase (A-specific), EC 1.3.1.10
   5-methyl-trans-hex-2-enoyl-ACP + H+ + NADPH -> 5-methyl-hexanoyl-ACP + NADP+  (cytoplasm)
   Genes: Micrococcus_luteus_NDB3Y10__.RAST.CDS.912

7. 5-methyl-hexanoyl-ACPmalonyl-[acyl-carrier-protein] C-acyltransferase (decarboxylating), EC 2.3.1.41
   5-methyl-hexanoyl-ACP + H+ + Malonyl-[acyl-carrier protein] -> 7-methyl-3-oxo-octanoyl-ACP + acyl carrier protein + CO2  (cytoplasm)
   Genes: Micrococcus_luteus_NDB3Y10__.RAST.CDS.1996 and Micrococcus_luteus_NDB3Y10__.RAST.CDS.1998

8. 7-methyl-3-oxo-octanoyl-ACPNADP+ oxidoreductase, EC 1.1.1.100
   7-methyl-3-oxo-octanoyl-ACP + H+ + NADPH <-> 7-methyl-3-hydroxy-octanoyl-ACP + NADP+  (cytoplasm)
   Genes: Micrococcus_luteus_NDB3Y10__.RAST.CDS.911 or Micrococcus_luteus_NDB3Y10__.RAST.CDS.2365 or Micrococcus_luteus_NDB3Y10__.RAST.CDS.925

9. 7-methyl-3-hydroxy-octanoyl-ACP hydro-lyase, EC 4.2.1.59
   7-methyl-3-hydroxy-octanoyl-ACP -> 7-methyl-trans-oct-2-enoyl-ACP + H2O  (cytoplasm)

10. 7mtoct2eACP[c][e]:nad[c]P+ oxidoreductase (A-specific), EC 1.3.1.10
   7-methyl-trans-oct-2-enoyl-ACP + H+ + NADPH -> 7-methyl-octanoyl-ACP + NADP+  (cytoplasm)
   Genes: Micrococcus_luteus_NDB3Y10__.RAST.CDS.912

11. 7-methyl-octanoyl-ACPmalonyl-[acyl-carrier-protein] C-acyltransferase (decarboxylating), EC 2.3.1.41
   7-methyl-octanoyl-ACP + H+ + Malonyl-[acyl-carrier protein] -> 9-methyl-3-oxo-decanoyl-ACP + acyl carrier protein + CO2  (cytoplasm)
   Genes: Micrococcus_luteus_NDB3Y10__.RAST.CDS.1998 and Micrococcus_luteus_NDB3Y10__.RAST.CDS.1996

12. 9-methyl-3-oxo-decanoyl-ACPNADP+ oxidoreductase, EC 1.1.1.100
   9-methyl-3-oxo-decanoyl-ACP + H+ + NADPH <-> 9-methyl-3-hydroxy-decanoyl-ACP + NADP+  (cytoplasm)
   Genes: Micrococcus_luteus_NDB3Y10__.RAST.CDS.911 or Micrococcus_luteus_NDB3Y10__.RAST.CDS.925 or Micrococcus_luteus_NDB3Y10__.RAST.CDS.2365

13. 9-methyl-3-hydroxy-decanoyl-ACP hydro-lyase, EC 4.2.1.59
   9-methyl-3-hydroxy-decanoyl-ACP -> 9-methyl-trans-dec-2-enoyl-ACP + H2O  (cytoplasm)

14. 9mtdec2eACP[c][e]:nad[c]P+ oxidoreductase (A-specific, EC 1.3.1.10
   9-methyl-trans-dec-2-enoyl-ACP + H+ + NADPH -> 9-methyl-decanoyl-ACP + NADP+  (cytoplasm)
   Genes: Micrococcus_luteus_NDB3Y10__.RAST.CDS.912

15. 9-methyl-decanoyl-ACPmalonyl-[acyl-carrier-protein] C-acyltransferase (decarboxylating), EC 2.3.1.41
   9-methyl-decanoyl-ACP + H+ + Malonyl-[acyl-carrier protein] -> 11-methyl-3-oxo-dodecanoyl-ACP + acyl carrier protein + CO2  (cytoplasm)
   Genes: Micrococcus_luteus_NDB3Y10__.RAST.CDS.1998 and Micrococcus_luteus_NDB3Y10__.RAST.CDS.1996

16. 11-methyl-3-oxo-dodecanoyl-ACPNADP+ oxidoreductase, EC 1.1.1.100
   11-methyl-3-oxo-dodecanoyl-ACP + H+ + NADPH <-> 11-methyl-3-hydroxy-dodecanoyl-ACP + NADP+  (cytoplasm)
   Genes: Micrococcus_luteus_NDB3Y10__.RAST.CDS.925 or Micrococcus_luteus_NDB3Y10__.RAST.CDS.2365 or Micrococcus_luteus_NDB3Y10__.RAST.CDS.911

17. 11-methyl-3-hydroxy-dodecanoyl-ACP hydro-lyase, EC 4.2.1.59
   11-methyl-3-hydroxy-dodecanoyl-ACP -> 11-methyl-trans-dodec-2-enoyl-ACP + H2O  (cytoplasm)

18. 11mtddec2eACP[c][e]:nad[c]P+ oxidoreductase (A-specific), EC 1.3.1.10
   11-methyl-trans-dodec-2-enoyl-ACP + H+ + NADPH -> 11-methyl-dodecanoyl-ACP + NADP+  (cytoplasm)
   Genes: Micrococcus_luteus_NDB3Y10__.RAST.CDS.912

19. 11-methyl-dodecanoyl-ACPmalonyl-[acyl-carrier-protein] C-acyltransferase (decarboxylating), EC 2.3.1.41
   11-methyl-dodecanoyl-ACP + H+ + Malonyl-[acyl-carrier protein] -> 13-methyl-3-oxo-tetra-decanoyl-ACP + acyl carrier protein + CO2  (cytoplasm)
   Genes: Micrococcus_luteus_NDB3Y10__.RAST.CDS.1996 and Micrococcus_luteus_NDB3Y10__.RAST.CDS.1998

20. 13-methyl-3-oxo-tetra-decanoyl-ACPNADP+ oxidoreductase, EC 1.1.1.100
   13-methyl-3-oxo-tetra-decanoyl-ACP + H+ + NADPH <-> 13-methyl-3-hydroxy-tetra-decanoyl-ACP + NADP+  (cytoplasm)
   Genes: Micrococcus_luteus_NDB3Y10__.RAST.CDS.911 or Micrococcus_luteus_NDB3Y10__.RAST.CDS.2365 or Micrococcus_luteus_NDB3Y10__.RAST.CDS.925

21. 13-methyl-3-hydroxy-tetra-decanoyl-ACP hydro-lyase, EC 4.2.1.59
   13-methyl-3-hydroxy-tetra-decanoyl-ACP -> 13-methyl-trans-tetra-dec-2-enoyl-ACP + H2O  (cytoplasm)

22. 13mtmrs2eACP[c][e]:nad[c]P+ oxidoreductase (A-specific), EC 1.3.1.10
   13-methyl-trans-tetra-dec-2-enoyl-ACP + H+ + NADPH -> 13-methyl-tetra-decanoyl-ACP + NADP+  (cytoplasm)
   Genes: Micrococcus_luteus_NDB3Y10__.RAST.CDS.912

23. 13-methyl-tetra-decanoyl-ACPmalonyl-[acyl-carrier-protein] C-acyltransferase (decarboxylating), EC 2.3.1.41
   13-methyl-tetra-decanoyl-ACP + H+ + Malonyl-[acyl-carrier protein] -> 15-methyl-3-oxo-hexa-decanoyl-ACP + acyl carrier protein + CO2  (cytoplasm)
   Genes: Micrococcus_luteus_NDB3Y10__.RAST.CDS.1996 and Micrococcus_luteus_NDB3Y10__.RAST.CDS.1998

24. 15-methyl-3-oxo-hexa-decanoyl-ACPNADP+ oxidoreductase, EC 1.1.1.100
   15-methyl-3-oxo-hexa-decanoyl-ACP + H+ + NADPH <-> 15-methyl-3-hydroxy-hexa-decanoyl-ACP + NADP+  (cytoplasm)
   Genes: Micrococcus_luteus_NDB3Y10__.RAST.CDS.925 or Micrococcus_luteus_NDB3Y10__.RAST.CDS.2365 or Micrococcus_luteus_NDB3Y10__.RAST.CDS.911

25. 15-methyl-3-hydroxy-hexa-decanoyl-ACP hydro-lyase, EC 4.2.1.59
   15-methyl-3-hydroxy-hexa-decanoyl-ACP -> 15-methyl-trans-hexa-dec-2-enoyl-ACP + H2O  (cytoplasm)

26. 15mtpalm2eACP[c][e]:nad[c]P+ oxidoreductase (A-specific), EC 1.3.1.10
   15-methyl-trans-hexa-dec-2-enoyl-ACP + H+ + NADPH -> 15-methyl-hexa-decanoyl-ACP + NADP+  (cytoplasm)
   Genes: Micrococcus_luteus_NDB3Y10__.RAST.CDS.912

27. 4-methyl-3-oxo-hexanoyl-ACPmalonyl-[acyl-carrier-protein] C-acyltransferase (decarboxylating), EC 2.3.1.41
   2-methylbutanoyl-ACP,2-methylbutyryl-ACP + H+ + Malonyl-[acyl-carrier protein] -> 4-methyl-3-oxo-hexanoyl-ACP + acyl carrier protein + CO2  (cytoplasm)
   Genes: Micrococcus_luteus_NDB3Y10__.RAST.CDS.1996 and Micrococcus_luteus_NDB3Y10__.RAST.CDS.1998

28. 4-methyl-3-oxo-hexanoyl-ACPNADP+ oxidoreductase, EC 1.1.1.100
   4-methyl-3-oxo-hexanoyl-ACP + H+ + NADPH <-> 4-methyl-3-hydroxy-hexanoyl-ACP + NADP+  (cytoplasm)
   Genes: Micrococcus_luteus_NDB3Y10__.RAST.CDS.925 or Micrococcus_luteus_NDB3Y10__.RAST.CDS.2365 or Micrococcus_luteus_NDB3Y10__.RAST.CDS.911

29. 4-methyl-3-hydroxy-hexanoyl-ACP hydro-lyase, EC 4.2.1.59
   4-methyl-3-hydroxy-hexanoyl-ACP -> 4-methyl-trans-hex-2-enoyl-ACP + H2O  (cytoplasm)

30. 4mthex2eACP[c][e]:nad[c]P+ oxidoreductase (A-specific), EC 1.3.1.10
   4-methyl-trans-hex-2-enoyl-ACP + H+ + NADPH -> 4-methyl-hexanoyl-ACP + NADP+  (cytoplasm)
   Genes: Micrococcus_luteus_NDB3Y10__.RAST.CDS.912

31. 4-methyl-hexanoyl-ACPmalonyl-[acyl-carrier-protein] C-acyltransferase (decarboxylating), EC 2.3.1.41
   4-methyl-hexanoyl-ACP + H+ + Malonyl-[acyl-carrier protein] -> 6-methyl-3-oxo-octanoyl-ACP + acyl carrier protein + CO2  (cytoplasm)
   Genes: Micrococcus_luteus_NDB3Y10__.RAST.CDS.1996 and Micrococcus_luteus_NDB3Y10__.RAST.CDS.1998

32. 6-methyl-3-oxo-octanoyl-ACPNADP+ oxidoreductase, EC 1.1.1.100
   6-methyl-3-oxo-octanoyl-ACP + H+ + NADPH <-> 6-methyl-3-hydroxy-octanoyl-ACP + NADP+  (cytoplasm)
   Genes: Micrococcus_luteus_NDB3Y10__.RAST.CDS.911 or Micrococcus_luteus_NDB3Y10__.RAST.CDS.2365 or Micrococcus_luteus_NDB3Y10__.RAST.CDS.925

33. 6-methyl-3-hydroxy-octanoyl-ACP hydro-lyase, EC 4.2.1.59
   6-methyl-3-hydroxy-octanoyl-ACP -> 6-methyl-trans-oct-2-enoyl-ACP + H2O  (cytoplasm)

34. 6mtoct2eACP[c][e]:nad[c]P+ oxidoreductase (A-specific), EC 1.3.1.10
   6-methyl-trans-oct-2-enoyl-ACP + H+ + NADPH -> 6-methyl-octanoyl-ACP + NADP+  (cytoplasm)
   Genes: Micrococcus_luteus_NDB3Y10__.RAST.CDS.912

35. 6-methyl-octanoyl-ACPmalonyl-[acyl-carrier-protein] C-acyltransferase (decarboxylating), EC 2.3.1.41
   6-methyl-octanoyl-ACP + H+ + Malonyl-[acyl-carrier protein] -> 8-methyl-3-oxo-decanoyl-ACP + acyl carrier protein + CO2  (cytoplasm)
   Genes: Micrococcus_luteus_NDB3Y10__.RAST.CDS.1996 and Micrococcus_luteus_NDB3Y10__.RAST.CDS.1998

36. 8-methyl-3-oxo-decanoyl-ACPNADP+ oxidoreductase, EC 1.1.1.100
   8-methyl-3-oxo-decanoyl-ACP + H+ + NADPH <-> 8-methyl-3-hydroxy-decanoyl-ACP + NADP+  (cytoplasm)
   Genes: Micrococcus_luteus_NDB3Y10__.RAST.CDS.925 or Micrococcus_luteus_NDB3Y10__.RAST.CDS.2365 or Micrococcus_luteus_NDB3Y10__.RAST.CDS.911

37. 8-methyl-3-hydroxy-decanoyl-ACP hydro-lyase, EC 4.2.1.59
   8-methyl-3-hydroxy-decanoyl-ACP -> 8-methyl-trans-dec-2-enoyl-ACP + H2O  (cytoplasm)

38. 8mtdec2eACP[c][e]:nad[c]P+ oxidoreductase (A-specific), EC 1.3.1.10
   8-methyl-trans-dec-2-enoyl-ACP + H+ + NADPH -> 8-methyl-decanoyl-ACP + NADP+  (cytoplasm)
   Genes: Micrococcus_luteus_NDB3Y10__.RAST.CDS.912

39. 8-methyl-decanoyl-ACPmalonyl-[acyl-carrier-protein] C-acyltransferase (decarboxylating), EC 2.3.1.41
   8-methyl-decanoyl-ACP + H+ + Malonyl-[acyl-carrier protein] -> 10-methyl-3-oxo-dodecanoyl-ACP + acyl carrier protein + CO2  (cytoplasm)
   Genes: Micrococcus_luteus_NDB3Y10__.RAST.CDS.1996 and Micrococcus_luteus_NDB3Y10__.RAST.CDS.1998

40. 10-methyl-3-oxo-dodecanoyl-ACPNADP+ oxidoreductase, EC 1.1.1.100
   10-methyl-3-oxo-dodecanoyl-ACP + H+ + NADPH <-> 10-methyl-3-hydroxy-dodecanoyl-ACP + NADP+  (cytoplasm)
   Genes: Micrococcus_luteus_NDB3Y10__.RAST.CDS.2365 or Micrococcus_luteus_NDB3Y10__.RAST.CDS.925 or Micrococcus_luteus_NDB3Y10__.RAST.CDS.911

41. 10-methyl-3-hydroxy-dodecanoyl-ACP hydro-lyase, EC 4.2.1.59
   10-methyl-3-hydroxy-dodecanoyl-ACP -> 10-methyl-trans-dodec-2-enoyl-ACP + H2O  (cytoplasm)

42. 10mtddec2eACP[c][e]:nad[c]P+ oxidoreductase (A-specific), EC 1.3.1.10
   10-methyl-trans-dodec-2-enoyl-ACP + H+ + NADPH -> 10-methyl-dodecanoyl-ACP + NADP+  (cytoplasm)
   Genes: Micrococcus_luteus_NDB3Y10__.RAST.CDS.912

43. 10-methyl-dodecanoyl-ACPmalonyl-[acyl-carrier-protein] C-acyltransferase (decarboxylating), EC 2.3.1.41
   10-methyl-dodecanoyl-ACP + H+ + Malonyl-[acyl-carrier protein] -> 12-methyl-3-oxo-tetra-decanoyl-ACP + acyl carrier protein + CO2  (cytoplasm)
   Genes: Micrococcus_luteus_NDB3Y10__.RAST.CDS.1998 and Micrococcus_luteus_NDB3Y10__.RAST.CDS.1996

44. 12-methyl-3-oxo-tetra-decanoyl-ACPNADP+ oxidoreductase, EC 1.1.1.100
   12-methyl-3-oxo-tetra-decanoyl-ACP + H+ + NADPH <-> 12-methyl-3-hydroxy-tetra-decanoyl-ACP + NADP+  (cytoplasm)
   Genes: Micrococcus_luteus_NDB3Y10__.RAST.CDS.2365 or Micrococcus_luteus_NDB3Y10__.RAST.CDS.925 or Micrococcus_luteus_NDB3Y10__.RAST.CDS.911

45. 12-methyl-3-hydroxy-tetra-decanoyl-ACP hydro-lyase, EC 4.2.1.59
   12-methyl-3-hydroxy-tetra-decanoyl-ACP -> 12-methyl-trans-tetra-dec-2-enoyl-ACP + H2O  (cytoplasm)

46. 12mtmrs2eACP[c][e]:nad[c]P+ oxidoreductase (A-specific), EC 1.3.1.10
   12-methyl-trans-tetra-dec-2-enoyl-ACP + H+ + NADPH -> 12-methyl-tetra-decanoyl-ACP + NADP+  (cytoplasm)
   Genes: Micrococcus_luteus_NDB3Y10__.RAST.CDS.912

47. 12-methyl-tetra-decanoyl-ACPmalonyl-[acyl-carrier-protein] C-acyltransferase (decarboxylating), EC 2.3.1.41
   12-methyl-tetra-decanoyl-ACP + H+ + Malonyl-[acyl-carrier protein] -> 14-methyl-3-oxo-hexa-decanoyl-ACP + acyl carrier protein + CO2  (cytoplasm)
   Genes: Micrococcus_luteus_NDB3Y10__.RAST.CDS.1996 and Micrococcus_luteus_NDB3Y10__.RAST.CDS.1998

48. 14-methyl-3-oxo-hexa-decanoyl-ACPNADP+ oxidoreductase, EC 1.1.1.100
   14-methyl-3-oxo-hexa-decanoyl-ACP + H+ + NADPH <-> 14-methyl-3-hydroxy-hexa-decanoyl-ACP + NADP+  (cytoplasm)
   Genes: Micrococcus_luteus_NDB3Y10__.RAST.CDS.911 or Micrococcus_luteus_NDB3Y10__.RAST.CDS.925 or Micrococcus_luteus_NDB3Y10__.RAST.CDS.2365

49. 14-methyl-3-hydroxy-hexa-decanoyl-ACP hydro-lyase, EC 4.2.1.59
   14-methyl-3-hydroxy-hexa-decanoyl-ACP -> 14-methyl-trans-hexa-dec-2-enoyl-ACP + H2O  (cytoplasm)

50. 14mtpalm2eACP[c][e]:nad[c]P+ oxidoreductase (A-specific), EC 1.3.1.10
   14-methyl-trans-hexa-dec-2-enoyl-ACP + H+ + NADPH -> 14-methyl-hexa-decanoyl-ACP + NADP+  (cytoplasm)
   Genes: Micrococcus_luteus_NDB3Y10__.RAST.CDS.912

51. 10mtundec2eACP[c][e]:nad[c]P+ oxidoreductase (A-specific), EC 1.3.1.10
   10-methyl-trans-undec-2-enoyl-ACP + H+ + NADPH -> 10-methyl-undecanoyl-ACP + NADP+  (cytoplasm)
   Genes: Micrococcus_luteus_NDB3Y10__.RAST.CDS.912

52. 10-methyl-undecanoyl-ACPmalonyl-[acyl-carrier-protein] C-acyltransferase (decarboxylating), EC 2.3.1.41
   10-methyl-undecanoyl-ACP + H+ + Malonyl-[acyl-carrier protein] -> 12-methyl-3-oxo-tridecanoyl-ACP + acyl carrier protein + CO2  (cytoplasm)
   Genes: Micrococcus_luteus_NDB3Y10__.RAST.CDS.1996 and Micrococcus_luteus_NDB3Y10__.RAST.CDS.1998

53. 12-methyl-3-oxo-tridecanoyl-ACPNADP+ oxidoreductase, EC 1.1.1.100
   12-methyl-3-oxo-tridecanoyl-ACP + H+ + NADPH <-> 12-methyl-3-hydroxy-tridecanoyl-ACP + NADP+  (cytoplasm)
   Genes: Micrococcus_luteus_NDB3Y10__.RAST.CDS.2365 or Micrococcus_luteus_NDB3Y10__.RAST.CDS.925 or Micrococcus_luteus_NDB3Y10__.RAST.CDS.911

54. 12mttritec2eACP[c][e]:nad[c]P+ oxidoreductase (A-specific), EC 1.3.1.10
   12-methyl-trans-tridec-2-enoyl-ACP + H+ + NADPH -> 12-methyl-tridecanoyl-ACP + NADP+  (cytoplasm)
   Genes: Micrococcus_luteus_NDB3Y10__.RAST.CDS.912

55. 12-methyl-tridecanoyl-ACPmalonyl-[acyl-carrier-protein] C-acyltransferase (decarboxylating), EC 2.3.1.41
   12-methyl-tridecanoyl-ACP + H+ + Malonyl-[acyl-carrier protein] -> 14-methyl-3-oxo-pentadecanoyl-ACP + acyl carrier protein + CO2  (cytoplasm)
   Genes: Micrococcus_luteus_NDB3Y10__.RAST.CDS.1998 and Micrococcus_luteus_NDB3Y10__.RAST.CDS.1996

56. 14-methyl-3-oxo-pentadecanoyl-ACPNADP+ oxidoreductase, EC 1.1.1.100
   14-methyl-3-oxo-pentadecanoyl-ACP + H+ + NADPH <-> 14-methyl-3-hydroxy-pentadecanoyl-ACP + NADP+  (cytoplasm)
   Genes: Micrococcus_luteus_NDB3Y10__.RAST.CDS.911 or Micrococcus_luteus_NDB3Y10__.RAST.CDS.925 or Micrococcus_luteus_NDB3Y10__.RAST.CDS.2365

57. 14mtpentdec2eACP[c][e]:nad[c]P+ oxidoreductase (A-specific), EC 1.3.1.10
   14-methyl-trans-pentadec-2-enoyl-ACP + H+ + NADPH -> 14-methyl-pentadecanoyl-ACP + NADP+  (cytoplasm)
   Genes: Micrococcus_luteus_NDB3Y10__.RAST.CDS.912

58. 4mtpent2eACP[c][e]:nad[c]P+ oxidoreductase (A-specific), EC 1.3.1.10
   4-methyl-trans-pent-2-enoyl-ACP + H+ + NADPH -> 4-methyl-pentanoyl-ACP + NADP+  (cytoplasm)
   Genes: Micrococcus_luteus_NDB3Y10__.RAST.CDS.912

59. 4-methyl-pentanoyl-ACPmalonyl-[acyl-carrier-protein] C-acyltransferase (decarboxylating), EC 2.3.1.41
   4-methyl-pentanoyl-ACP + H+ + Malonyl-[acyl-carrier protein] -> 6-methyl-3-oxo-heptanoyl-ACP + acyl carrier protein + CO2  (cytoplasm)
   Genes: Micrococcus_luteus_NDB3Y10__.RAST.CDS.1998 and Micrococcus_luteus_NDB3Y10__.RAST.CDS.1996

60. 6-methyl-3-oxo-heptanoyl-ACPNADP+ oxidoreductase, EC 1.1.1.100
   6-methyl-3-oxo-heptanoyl-ACP + H+ + NADPH <-> 6-methyl-3-hydroxy-heptanoyl-ACP + NADP+  (cytoplasm)
   Genes: Micrococcus_luteus_NDB3Y10__.RAST.CDS.2365 or Micrococcus_luteus_NDB3Y10__.RAST.CDS.925 or Micrococcus_luteus_NDB3Y10__.RAST.CDS.911

61. 6mthept2eACP[c][e]:nad[c]P+ oxidoreductase (A-specific), EC 1.3.1.10
   6-methyl-trans-hept-2-enoyl-ACP + H+ + NADPH -> 6-methyl-heptanoyl-ACP + NADP+  (cytoplasm)
   Genes: Micrococcus_luteus_NDB3Y10__.RAST.CDS.912

62. 6-methyl-heptanoyl-ACPmalonyl-[acyl-carrier-protein] C-acyltransferase (decarboxylating), EC 2.3.1.41
   6-methyl-heptanoyl-ACP + H+ + Malonyl-[acyl-carrier protein] -> 8-methyl-3-oxo-nonanoyl-ACP + acyl carrier protein + CO2  (cytoplasm)
   Genes: Micrococcus_luteus_NDB3Y10__.RAST.CDS.1996 and Micrococcus_luteus_NDB3Y10__.RAST.CDS.1998

63. 8-methyl-3-oxo-nonanoyl-ACPNADP+ oxidoreductase, EC 1.1.1.100
   8-methyl-3-oxo-nonanoyl-ACP + H+ + NADPH <-> 8-methyl-3-hydroxy-nonanoyl-ACP + NADP+  (cytoplasm)
   Genes: Micrococcus_luteus_NDB3Y10__.RAST.CDS.911 or Micrococcus_luteus_NDB3Y10__.RAST.CDS.925 or Micrococcus_luteus_NDB3Y10__.RAST.CDS.2365

64. 8mtnon2eACP[c][e]:nad[c]P+ oxidoreductase (A-specific), EC 1.3.1.10
   8-methyl-trans-non-2-enoyl-ACP + H+ + NADPH -> 8-methyl-nonanoyl-ACP + NADP+  (cytoplasm)
   Genes: Micrococcus_luteus_NDB3Y10__.RAST.CDS.912

65. 8-methyl-nonanoyl-ACPmalonyl-[acyl-carrier-protein] C-acyltransferase (decarboxylating), EC 2.3.1.41
   8-methyl-nonanoyl-ACP + H+ + Malonyl-[acyl-carrier protein] -> 10-methyl-3-oxo-undecanoyl-ACP + acyl carrier protein + CO2  (cytoplasm)
   Genes: Micrococcus_luteus_NDB3Y10__.RAST.CDS.1998 and Micrococcus_luteus_NDB3Y10__.RAST.CDS.1996

66. 10-methyl-3-oxo-undecanoyl-ACPNADP+ oxidoreductase, EC 1.1.1.100
   10-methyl-3-oxo-undecanoyl-ACP + H+ + NADPH <-> 10-methyl-3-hydroxy-undecanoyl-ACP + NADP+  (cytoplasm)
   Genes: Micrococcus_luteus_NDB3Y10__.RAST.CDS.911 or Micrococcus_luteus_NDB3Y10__.RAST.CDS.925 or Micrococcus_luteus_NDB3Y10__.RAST.CDS.2365

67. 3-hydroxyacyl-CoA dehydratase (3-hydroxyisobutyryl-CoA), EC 4.2.1.17
   2-Methylprop-2-enoyl-CoA + H2O -> (S)-3-Hydroxyisobutyryl-CoA  (cytoplasm)
   Genes: Micrococcus_luteus_NDB3Y10__.RAST.CDS.91 or Micrococcus_luteus_NDB3Y10__.RAST.CDS.1742 or Micrococcus_luteus_NDB3Y10__.RAST.CDS.1200 or Micrococcus_luteus_NDB3Y10__.RAST.CDS.1745 or Micrococcus_luteus_NDB3Y10__.RAST.CDS.2173

68. 2-Methylprop-2-enoyl-CoA (2-Methylbut-2-enoyl-CoA), EC 4.2.1.17
   2-methylcrotonoyl-CoA(4-) + H2O <-> (2S,3S)-3-hydroxy-2-methylbutanoyl-CoA(4-)  (cytoplasm)
   Genes: Micrococcus_luteus_NDB3Y10__.RAST.CDS.91 or Micrococcus_luteus_NDB3Y10__.RAST.CDS.1200 or Micrococcus_luteus_NDB3Y10__.RAST.CDS.1742 or Micrococcus_luteus_NDB3Y10__.RAST.CDS.2173 or Micrococcus_luteus_NDB3Y10__.RAST.CDS.1745 or Micrococcus_luteus_NDB3Y10__.RAST.CDS.1717

69. 3-hydroxyacyl-CoA dehydrogenase (2-Methylacetoacetyl-CoA), EC 1.1.1.35
   (2S,3S)-3-hydroxy-2-methylbutanoyl-CoA(4-) + NAD+ <-> 2-methylacetoacetyl-CoA(4-) + H+ + NADH  (cytoplasm)
   Genes: Micrococcus_luteus_NDB3Y10__.RAST.CDS.1717 and (Micrococcus_luteus_NDB3Y10__.RAST.CDS.1734 or Micrococcus_luteus_NDB3Y10__.RAST.CDS.1717 or Micrococcus_luteus_NDB3Y10__.RAST.CDS.91)

70. Fatty-Acid- Coenzyme A Ligase (Tetradecanoate), EC 6.2.1.3
   ATP + CoA + tetradecanoate (n-C14:0) -> AMP + Diphosphate + Tetradecanoyl-CoA (n-C14:0CoA)  (cytoplasm)
   Genes: Micrococcus_luteus_NDB3Y10__.RAST.CDS.708 or Micrococcus_luteus_NDB3Y10__.RAST.CDS.693 or Micrococcus_luteus_NDB3Y10__.RAST.CDS.1196 or Micrococcus_luteus_NDB3Y10__.RAST.CDS.2368 or Micrococcus_luteus_NDB3Y10__.RAST.CDS.435 or Micrococcus_luteus_NDB3Y10__.RAST.CDS.1715 or Micrococcus_luteus_NDB3Y10__.RAST.CDS.1498 or Micrococcus_luteus_NDB3Y10__.RAST.CDS.1720 or Micrococcus_luteus_NDB3Y10__.RAST.CDS.994 or Micrococcus_luteus_NDB3Y10__.RAST.CDS.1012

71. C160 Fatty Acid Activation, EC 6.2.1.3
   ATP + CoA + Hexadecanoate (n-C16:0) -> AMP + Palmitoyl-CoA (n-C16:0CoA) + Diphosphate  (cytoplasm)
   Genes: Micrococcus_luteus_NDB3Y10__.RAST.CDS.1498 or Micrococcus_luteus_NDB3Y10__.RAST.CDS.1715 or Micrococcus_luteus_NDB3Y10__.RAST.CDS.435 or Micrococcus_luteus_NDB3Y10__.RAST.CDS.994 or Micrococcus_luteus_NDB3Y10__.RAST.CDS.1720 or Micrococcus_luteus_NDB3Y10__.RAST.CDS.1012 or Micrococcus_luteus_NDB3Y10__.RAST.CDS.708 or Micrococcus_luteus_NDB3Y10__.RAST.CDS.693 or Micrococcus_luteus_NDB3Y10__.RAST.CDS.1196 or Micrococcus_luteus_NDB3Y10__.RAST.CDS.2368